A KEGG organism pathway
Organism: Gordonia mangrovi (Prokaryotes > Bacteria > Actinomycetota > Gordonia)
Genes are placed on KEGG's reference pathway by orthology. The organism may not use every step.

## Reactions
  L-Asparagine => L-Aspartate. L-Asparagine + H2O <=> L-Aspartate + Ammonia (R00485, EC 3.5.1.1). Catalysed by L-asparaginase: NWF22_00020, NWF22_09715, NWF22_13595.
  Dhurrin => (S)-4-Hydroxymandelonitrile. Dhurrin + H2O <=> (S)-4-Hydroxymandelonitrile + beta-D-Glucose (R10035, EC 3.2.1.21). Catalysed by beta-glucosidase: NWF22_00560, NWF22_02195.
  Glycine <=> L-Serine. 5,10-Methylenetetrahydrofolate + Glycine + H2O <=> Tetrahydrofolate + L-Serine (R00945, EC 2.1.2.1). Catalysed by glycine hydroxymethyltransferase: NWF22_18645, NWF22_19620.
  Prunasin => Mandelonitrile. Prunasin + H2O <=> Mandelonitrile + D-Glucose (R02558, EC 3.2.1.21). Catalysed by beta-glucosidase: NWF22_00560, NWF22_02195.
  Amygdalin => Prunasin. Prunasin + D-Glucose <=> Amygdalin + H2O (R02985, EC 3.2.1.21). Catalysed by beta-glucosidase: NWF22_00560, NWF22_02195.
  Lotaustralin => (2R)-2-Hydroxy-2-methylbutanenitrile. Lotaustralin + H2O <=> (2R)-2-Hydroxy-2-methylbutanenitrile + beta-D-Glucose (R10039, EC 3.2.1.21). Catalysed by beta-glucosidase: NWF22_00560, NWF22_02195.
  Linamarin => Acetone cyanohydrin. Linamarin + H2O <=> Acetone cyanohydrin + beta-D-Glucose (R10040, EC 3.2.1.21). Catalysed by beta-glucosidase: NWF22_00560, NWF22_02195.

This pathway is Cyanoamino acid metabolism - Gordonia mangrovi.
KEGG pathway gmg00460
Class: Metabolism > Metabolism of other amino acids
